# A6IA99
Organism: Rattus norvegicus (translated from human by orthology)
Evidence: text mining, prediction, high-throughput screens or automatic expansion of pathway diagrams; not curated as such by hand
Identifier: A6IA99

Text-mined or predicted regulation:
Smad4 (SMAD family member 4) induces transcription of A6IA99 [GEREDB; PMID 18539898]
Transcription factors without a cited paper, each regulates transcription of A6IA99: A0A8I5ZMQ8, E2f4, Egr1, Foxa1, Hnf4a, Mitf, Tfap2c [PAZAR, DoRothEA confidence D]; A6IXY6 [ENCODE-proximal]; Epas1 [ARACNe-GTEx, ReMap, DoRothEA confidence C]; Mbd3, Nfkb1, Nfkb2, Nr5a2, Prdm14, Tcf7l2, Twist1, Zc3h8 [ReMap, DoRothEA confidence D]